Organism: Saccharum spontaneum
Source: MapMan bin assignment (PLAZA 5.0)

Genes assigned to this bin (4):
Sspon.04G0003330-2D, Sspon.04G0003340-1A, Sspon.04G0035450-1D, Sspon.04G0035460-1D

MapMan bin: Vesicle trafficking > exocytic trafficking > Exocyst complex > component SEC6
Identifier: 22.5.1.4
Parent bin: Vesicle trafficking > exocytic trafficking > Exocyst complex
